Putrescine biosynthesis II

Organism: Oryza glaberrima
Source: Plant Reactome R-OGL-1119304; GO: obsolete putrescine biosynthetic process from arginine (GO:0033388)

Inferred computationally, by protein orthology, from the curated rice pathway; names of forms and residue numbers follow that pathway's proteins.

Parent pathway: Amine and polyamine biosynthesis

Steps in order:

1. Arginine decarboxylase
Reaction: L-Arg => CO2 + AGM
Compartment: cytosol
Enzyme or catalyst: arginine decarboxylase, arginine decarboxylase activity (EC 4.1.1.19)
Where:
  L-Arg = L-argininium(1+)
  AGM = agmatinium(2+)
  arginine decarboxylase = any of LOC127776595, LOC127769845
Followed by: step 2

2. Agmatine deiminase
Reaction: AGM + H2O => NH3 + N-Carbamoylputrescine
Compartment: cytosol
Enzyme or catalyst: LOC127770264, agmatine deiminase activity (EC 3.5.3.12)
Followed by: step 3

3. N-carbamoylputrescine amidase
Reaction: N-Carbamoylputrescine + H2O => Putrescine + CO2 + NH3
Compartment: cytosol
Enzyme or catalyst: LOC127764735, N-carbamoylputrescine amidase activity (EC 3.5.1.53)
Where:
  Putrescine = 1,4-butanediammonium
Leads on, in another pathway, to: Spermidine synthase (in Spermidine biosynthesis)

Participating genes (4): LOC127764735, LOC127769845, LOC127770264, LOC127776595